Carnitine biosynthesis in Nippostrongylus brasiliensis

Class: Amine and polyamine biosynthesis. Proteins placed by automatic annotation (unreviewed entries).

Other members. Genes: NBR_LOCUS1051 (A0A0N4XEU8), NBR_LOCUS19075 (A0A0N4YPA5)
